# Phvul.008G058300 targets

Organism: Phaseolus vulgaris
Source: PlantRegMap
Method: promoter scan with the factor's binding motif, no further support

Genes with the motif in their promoter (357):
Phvul.006G094100 Phvul.007G205900 Phvul.009G203700 Phvul.009G156900 Phvul.011G147100 Phvul.008G157800 Phvul.007G277600 Phvul.010G039000 Phvul.004G120300 Phvul.004G081900 Phvul.002G248600 Phvul.007G171100 Phvul.009G120900 Phvul.007G167000 Phvul.008G109400 Phvul.003G188300 Phvul.003G105000 Phvul.001G163700 Phvul.003G036800 Phvul.010G069000 Phvul.010G082800 Phvul.006G075300 Phvul.011G185200 Phvul.008G277000 Phvul.011G138100
Phvul.005G153200 Phvul.004G055900 Phvul.006G068700 Phvul.004G029700 Phvul.005G053200 Phvul.008G029200 Phvul.004G106900 Phvul.011G132300 Phvul.008G218100 Phvul.011G047000 Phvul.002G255700 Phvul.004G156800 Phvul.003G080500 Phvul.010G014300 Phvul.006G041200 Phvul.003G014200 Phvul.008G240500 Phvul.009G062000 Phvul.009G002400 Phvul.003G256400 Phvul.005G079100 Phvul.006G031000 Phvul.007G036700 Phvul.008G124600 Phvul.009G054900
Phvul.003G188600 Phvul.008G287200 Phvul.001G122100 Phvul.001G264200 Phvul.001G134000 Phvul.004G039100 Phvul.011G080400 Phvul.011G113000 Phvul.006G066800 Phvul.005G077500 Phvul.009G137900 Phvul.005G109300 Phvul.005G023100 Phvul.011G161200 Phvul.003G070900 Phvul.006G019300 Phvul.001G108000 Phvul.010G016800 Phvul.003G051900 Phvul.006G173100 Phvul.011G008700 Phvul.006G086200 Phvul.010G041200 Phvul.004G113300 Phvul.006G044200
Phvul.008G088300 Phvul.003G015600 Phvul.008G020900 Phvul.006G147600 Phvul.007G093200 Phvul.004G140500 Phvul.006G067100 Phvul.004G008600 Phvul.009G022200 Phvul.009G178700 Phvul.011G108100 Phvul.007G014300 Phvul.004G033700 Phvul.001G116000 Phvul.004G014000 Phvul.001G071200 Phvul.007G201900 Phvul.003G019800 Phvul.007G065900 Phvul.007G071400 Phvul.009G259100 Phvul.004G002700 Phvul.003G020800 Phvul.003G227000 Phvul.008G291700
Phvul.008G135100 Phvul.002G301700 Phvul.003G107100 Phvul.002G039200 Phvul.010G029400 Phvul.003G014100 Phvul.003G129700 Phvul.006G155500 Phvul.007G058700 Phvul.001G212300 Phvul.002G044100 Phvul.007G093100 Phvul.003G021700 Phvul.007G267300 Phvul.002G018700 Phvul.006G083800 Phvul.008G065400 Phvul.002G214200 Phvul.007G161100 Phvul.005G068300 Phvul.007G126100 Phvul.002G315400 Phvul.004G147600 Phvul.010G003100 Phvul.003G295000
Phvul.002G301100 Phvul.010G028200 Phvul.009G012300 Phvul.008G042900 Phvul.003G264700 Phvul.002G100700 Phvul.009G060300 Phvul.002G025200 Phvul.011G207800 Phvul.011G067400 Phvul.006G211100 Phvul.003G295700 Phvul.009G058400 Phvul.008G135300 Phvul.003G205900 Phvul.007G048100 Phvul.008G033200 Phvul.005G008600 Phvul.010G138000 Phvul.002G140200 Phvul.011G198800 Phvul.001G125200 Phvul.001G035200 Phvul.010G028800 Phvul.009G176700
Phvul.001G122400 Phvul.003G185600 Phvul.004G049500 Phvul.006G133400 Phvul.002G076500 Phvul.003G156200 Phvul.009G070800 Phvul.006G209100 Phvul.004G029500 Phvul.004G069000 Phvul.L006400 Phvul.004G164600 Phvul.008G238400 Phvul.002G165200 Phvul.003G238900 Phvul.008G171400 Phvul.006G004100 Phvul.002G100100 Phvul.002G188000 Phvul.006G044300 Phvul.002G219900 Phvul.008G006400 Phvul.010G160600 Phvul.011G151200 Phvul.008G269200
Phvul.007G225500 Phvul.008G264100 Phvul.009G203400 Phvul.005G122400 Phvul.008G108000 Phvul.L005700 Phvul.002G162600 Phvul.003G278500 Phvul.001G086400 Phvul.010G023800 Phvul.002G140500 Phvul.010G026300 Phvul.001G120900 Phvul.008G012200 Phvul.001G056000 Phvul.001G217100 Phvul.003G205500 Phvul.002G038700 Phvul.009G022100 Phvul.002G071500 Phvul.008G167700 Phvul.007G093900 Phvul.002G289600 Phvul.005G099000 Phvul.004G164500
Phvul.010G011400 Phvul.002G078500 Phvul.005G004900 Phvul.008G077800 Phvul.011G163900 Phvul.009G017700 Phvul.005G118200 Phvul.006G172400 Phvul.011G103100 Phvul.006G170900 Phvul.004G177600 Phvul.005G146200 Phvul.008G183200 Phvul.002G331600 Phvul.011G133400 Phvul.002G208200 Phvul.011G211000 Phvul.008G040800 Phvul.001G074500 Phvul.009G212500 Phvul.002G142500 Phvul.002G174000 Phvul.003G127600 Phvul.004G058100 Phvul.008G171300
Phvul.001G126900 Phvul.010G140000 Phvul.008G044500 Phvul.007G254700 Phvul.003G011500 Phvul.009G240700 Phvul.003G104400 Phvul.010G037400 Phvul.011G004100 Phvul.008G016800 Phvul.008G126800 Phvul.008G267000 Phvul.006G191900 Phvul.007G151000 Phvul.001G084400 Phvul.009G027800 Phvul.001G209200 Phvul.004G119800 Phvul.011G105900 Phvul.002G268100 Phvul.007G078500 Phvul.006G005400 Phvul.011G119200 Phvul.004G143900 Phvul.007G084000
Phvul.002G080000 Phvul.001G041900 Phvul.003G206800 Phvul.007G145800 Phvul.001G095400 Phvul.011G103900 Phvul.007G075100 Phvul.002G171400 Phvul.007G220700 Phvul.002G161600 Phvul.007G266900 Phvul.007G220100 Phvul.010G105100 Phvul.001G052300 Phvul.004G013200 Phvul.004G015600 Phvul.005G101700 Phvul.006G017800 Phvul.007G051400 Phvul.005G145500 Phvul.005G027400 Phvul.001G148300 Phvul.006G205500 Phvul.010G110800 Phvul.007G058900
Phvul.005G078200 Phvul.006G147000 Phvul.006G113600 Phvul.008G014700 Phvul.006G095100 Phvul.005G184400 Phvul.003G003100 Phvul.006G164000 Phvul.004G134300 Phvul.011G213000 Phvul.003G012300 Phvul.008G152800 Phvul.009G133500 Phvul.009G129400 Phvul.005G150700 Phvul.008G008000 Phvul.011G138200 Phvul.002G118200 Phvul.002G151900 Phvul.008G077700 Phvul.003G198400 Phvul.008G101300 Phvul.010G018400 Phvul.008G088400 Phvul.007G136100
Phvul.006G037300 Phvul.005G021400 Phvul.006G030100 Phvul.011G012400 Phvul.005G018000 Phvul.003G269200 Phvul.007G202000 Phvul.004G100300 Phvul.006G156700 Phvul.001G038500 Phvul.008G187900 Phvul.006G187700 Phvul.001G181700 Phvul.004G165900 Phvul.007G159500 Phvul.007G002100 Phvul.009G251300 Phvul.009G187500 Phvul.006G030300 Phvul.010G129600 Phvul.005G101200 Phvul.008G231400 Phvul.011G026200 Phvul.003G259400 Phvul.007G266600
Phvul.010G063800 Phvul.001G039800 Phvul.008G210000 Phvul.002G093300 Phvul.002G288400 Phvul.001G117900 Phvul.007G049100 Phvul.010G082000 Phvul.002G310600 Phvul.006G176200 Phvul.008G074100 Phvul.002G067300 Phvul.005G132600 Phvul.003G000500 Phvul.011G054400 Phvul.005G046000 Phvul.003G228900 Phvul.007G052000 Phvul.006G140200 Phvul.008G014600 Phvul.006G136600 Phvul.007G030300 Phvul.010G148100 Phvul.007G029400 Phvul.005G177700
Phvul.001G257700 Phvul.010G063100 Phvul.011G050100 Phvul.011G168400 Phvul.001G259700 Phvul.001G133400 Phvul.010G156700
